Cobalamine/B12 biosynthesis in Anabaena cylindrica PCC 7122

Genome GCF_000317695.1 (Cyanobacteriota); 19 of 24 orthologous groups present.

- CysG, Uroporphyrinogen-III C-methyltransferase (COG0007; EC 2.1.1.107): ANACY_RS09315 (WP_015214029.1, 248 aa)
  uroporphyrinogen III + 2 S-adenosyl-L-methionine = precorrin-2 + 2 S-adenosyl-L-homocysteine + H(+)
- CobF, Precorrin-2 methylase (COG2243; EC 2.1.1.130): ANACY_RS25350 (WP_015217093.1, 234 aa)
  precorrin-2 + S-adenosyl-L-methionine = precorrin-3A + S-adenosyl-L-homocysteine + H(+)
- CobJ, Precorrin-3B methylase (COG1010; EC 2.1.1.131): ANACY_RS25355 (WP_015217094.1, 473 aa)
  precorrin-3B + S-adenosyl-L-methionine = precorrin-4 + S-adenosyl-L-homocysteine + 3 H(+)
- CobM, Precorrin-4 methylase (COG2875; EC 2.1.1.133;EC 2.1.1.271): ANACY_RS07695 (WP_015213713.1, 270 aa)
  precorrin-4 + S-adenosyl-L-methionine = precorrin-5 + S-adenosyl-L-homocysteine; Co-precorrin-4 + S-adenosyl-L-methionine = Co-precorrin-5A + S-adenosyl-L-homocysteine + H(+)
- CobK, Precorrin-6x reductase (COG2099; EC 1.3.1.54): ANACY_RS23545 (WP_015216731.1, 249 aa)
  precorrin-6B + NADP(+) = precorrin-6A + NADPH + 2 H(+)
- CobL, Precorrin-6B methylase 1 (COG2241; EC 2.1.1.132): ANACY_RS25915 (WP_015217200.1, 401 aa)
  precorrin-6B + 2 S-adenosyl-L-methionine = precorrin-8X + 2 S-adenosyl-L-homocysteine + CO2 + 3 H(+)
- CobL, Precorrin-6B methylase 2 (COG2242; EC 2.1.1.132): ANACY_RS13155 (WP_015214727.1, 200 aa), ANACY_RS25915 (WP_015217200.1, 401 aa), ANACY_RS30590 (WP_150111027.1, 1179 aa)
  precorrin-6B + 2 S-adenosyl-L-methionine = precorrin-8X + 2 S-adenosyl-L-homocysteine + CO2 + 3 H(+)
- CobH, Precorrin-8X methylmutase CbiC/CobH (COG2082; EC 5.4.99.61): ANACY_RS03020 (WP_015212855.1, 209 aa), ANACY_RS25345 (WP_015217092.1, 208 aa), ANACY_RS28625 (WP_015364274.1, 370 aa)
  precorrin-8X + 3 H(+) = hydrogenobyrinate
- CobB, Cobyrinic acid a,c-diamide synthase (COG1797; EC 6.3.5.9;EC6.3.5.11): ANACY_RS05055 (WP_015213251.1, 462 aa)
  hydrogenobyrinate + 2 L-glutamine + 2 ATP + 2 H2O = hydrogenobyrinate a,c-diamide + 2 L-glutamate + 2 ADP + 2 phosphate + 2 H(+); cob(II)yrinate + 2 L-glutamine + 2 ATP + 2 H2O = cob(II)yrinate a,c diamide + 2 L-glutamate + 2 ADP + 2 phosphate + 2 H(+)
- CobN, Cobalamin biosynthesis protein CobN, Mg-chelatase (COG1429; EC 6.6.1.2): ANACY_RS03370 (WP_015212922.1, 1328 aa), ANACY_RS14330 (WP_015214946.1, 1329 aa), ANACY_RS18470 (WP_015215740.1, 1244 aa)
  hydrogenobyrinate a,c-diamide + Co(2+) + ATP + H2O = cob(II)yrinate a,c diamide + ADP + phosphate + 5 H(+)
- BtuR, ATP:corrinoid adenosyltransferase (COG2109; EC 2.5.1.17): ANACY_RS02270 (WP_015212715.1, 225 aa), ANACY_RS11400 (WP_015214390.1, 178 aa), ANACY_RS22260 (WP_015216476.1, 378 aa)
  (1) 2 cob(II)alamin + reduced [electron-transfer flavoprotein] + 2 ATP = 2 adenosylcob(III)alamin + 2 triphosphate + oxidized [electron-transfer flavoprotein] + 3 H(+). (2) 2 cob(II)yrinate a,c diamide + reduced [electron-transfer flavoprotein] + 2 ATP = 2 adenosylcob(III)yrinate a,c-diamide + 2 triphosphate + oxidized [electron-transfer flavoprotein] + 3 H(+)
- CobQ, Cobyric acid synthase (COG1492; EC 6.3.5.10): ANACY_RS11615 (WP_015214433.1, 492 aa)
  adenosylcob(III)yrinate a,c-diamide + 4 L-glutamine + 4 ATP + 4 H2O = adenosylcob(III)yrate + 4 L-glutamate + 4 ADP + 4 phosphate + 4 H(+)
- CbiB, Cobalamin biosynthesis protein CobD/CbiB (COG1270; EC 6.3.1.10): ANACY_RS17660 (WP_015215576.1, 320 aa)
  (1) (R)-1-aminopropan-2-yl phosphate + adenosylcob(III)yrate + ATP = adenosylcob(III)inamide phosphate + ADP + phosphate + H(+). (2) (R)-1-aminopropan-2-ol + adenosylcob(III)yrate + ATP = adenosylcob(III)inamide + ADP + phosphate + H(+)
- CobU, Adenosyl cobinamide kinase/adenosyl cobinamide phosphate guanylyltransferase (COG2087; EC 2.7.7.62;EC 2.7.1.156): ANACY_RS24635 (WP_015216952.1, 182 aa)
  adenosylcob(III)inamide phosphate + GTP + H(+) = adenosylcob(III)inamide-GDP + diphosphate; (1) adenosylcob(III)inamide + GTP = adenosylcob(III)inamide phosphate + GDP + H(+). (2) adenosylcob(III)inamide + ATP = adenosylcob(III)inamide phosphate + ADP + H(+)
- CobS, Cobalamin synthase CobS (adenosylcobinamide-GDP ribazoletransferase) (COG0368; EC 2.7.8.26): ANACY_RS21315 (WP_015216291.1, 258 aa)
  (1) alpha-ribazole + adenosylcob(III)inamide-GDP = adenosylcob(III)alamin + GMP + H(+). (2) alpha-ribazole 5'-phosphate + adenosylcob(III)inamide-GDP = adenosylcob(III)alamin 5'-phosphate + GMP + H(+)
- SirB, Sirohydrochlorin ferrochelatase (COG2138; EC 4.99.1.3): ANACY_RS09310 (WP_015214028.1, 243 aa)
  (1) Co-sirohydrochlorin + 2 H(+) = sirohydrochlorin + Co(2+). (2) Co-precorrin-2 + 3 H(+) = precorrin-2 + Co(2+)
- CbiG, Cobalt-precorrin 5A hydrolase (COG2073; EC 3.7.1.12): ANACY_RS23245 (WP_015216671.1, 146 aa), ANACY_RS25355 (WP_015217094.1, 473 aa)
  Co-precorrin-5A + H2O = Co-precorrin-5B + acetaldehyde + H(+)
- CbiD, Cobalt-precorrin-5B methyltransferase (COG1903; EC 2.1.1.195): ANACY_RS20380 (WP_015216105.1, 371 aa)
  Co-precorrin-5B + S-adenosyl-L-methionine = Co-precorrin-6A + S-adenosyl-L-homocysteine
- CobT, NaMN:DMB phosphoribosyltransferase (COG2038; EC 2.4.2.21): ANACY_RS07870 (WP_015213748.1, 376 aa)
  5,6-dimethylbenzimidazole + nicotinate beta-D-ribonucleotide = alpha-ribazole 5'-phosphate + nicotinate + H(+)
Not found in this genome: CobT2 (COG4547), PduO (COG2096), CobY (COG2266), CbiK (COG4822), CbiZ (COG1865)
